EMBL GEMs Woeseia oceani XK5: genome-scale metabolic model of Woeseia oceani XK5
Built automatically with CarveMe from the RefSeq genome (Machado et al. 2018, PMID 30192979).

The model has 1539 reactions, 1092 metabolites and 773 genes. Metabolites by compartment: cytosol 775, periplasm 181, extracellular space 136.
The model file names no subsystems; reactions are grouped by the subsystem or pathway that their identifiers have in BiGG, VMH, KEGG or MetaCyc, so a group may be only a fragment of its pathway.

Subsystems (reactions, genes):
- Glycerophospholipid metabolism: 137, 23
- Exchange and demand reactions: 136, 0
- Cell Envelope Biosynthesis: 109, 36
- Cofactor and Prosthetic Group Biosynthesis: 107, 92
- Transport, Inner Membrane: 101, 31
- Nucleotide Salvage Pathway: 97, 71
- Alternate Carbon Metabolism: 67, 63
- Transport, Outer Membrane Porin: 59, 6
- Membrane Lipid Metabolism: 54, 29
- Transport, extracellular: 40, 25
- Transport: 38, 36
- Murein Recycling: 33, 20
- Arginine and proline metabolism: 33, 34
- Lipopolysaccharide Biosynthesis / Recycling: 33, 23
- Inorganic Ion Transport and Metabolism: 32, 26
- Purine and Pyrimidine Biosynthesis: 21, 24
- Methionine Metabolism: 21, 16
- Valine, leucine, and isoleucine metabolism: 20, 16
- Tyrosine, Tryptophan, and Phenylalanine Metabolism: 20, 25
- Glycolysis / Gluconeogenesis: 20, 25
- Transport, Outer Membrane: 19, 13
- Reactions with no subsystem: 17, 11
- Lysine metabolism: 16, 10
- Histidine metabolism: 16, 20
- Cysteine Metabolism: 14, 13
- Folate Metabolism: 14, 11
- Oxidative Phosphorylation: 13, 29
- Murein Biosynthesis: 12, 8
- Amino acids and related molecules: 11, 8
- Threonine and Lysine Metabolism: 11, 21
- Pentose phosphate pathway: 11, 10
- PHAs Metabolism: 10, 1
- Citric Acid Cycle: 10, 12
- Glycine and Serine Metabolism: 9, 12
- Pyruvate metabolism: 8, 10
- Nitrogen metabolism: 8, 11
- Alanine and Aspartate Metabolism: 7, 12
- Anaplerotic Reactions: 7, 8
- 4 hydroxyphenylacetate catabolism: 6, 3
- Tyrosine metabolism: 6, 5
- Carbohydrates and related molecules: 5, 3
- Methylglyoxal Metabolism: 5, 3
- Glutamate metabolism: 5, 8
- NAD Metabolism: 5, 4
- Lipids: 4, 2
- Vitamins and Cofactor Biosynthesis: 4, 4
- Glycine, serine and threonine metabolism: 4, 2
- Central Metabolism: 4, 4
- Aromatic Compound degradation: 3, 3
- Fatty Acid Degradation: 3, 5
- Butanoate metabolism: 3, 2
- Nucleotides and nucleic acids: 3, 4
- TCA cycle: 3, 4
- Amino Acid Metabolism: 3, 3
- Sterol Biosynthesis: 3, 2
- Fatty acid activation: 3, 2
- Glucan Metabolism: 3, 1
- Glyoxylate and dicarboxylate metabolism: 3, 5
- Glycine, serine, alanine, and threonine metabolism: 3, 2
- Aromatic Compounds Degradation, B Ketoadipate pathway: 2, 2
- Propanoate metabolism: 2, 2
- Nucleotide Metabolism: 2, 2
- Nucleotides: 2, 2
- Glycerolipid metabolism: 2, 2
- Membrane bioenergetics: 2, 1
- Purine metabolism: 2, 2
- Secondary transporters: 2, 1
- Folate biosynthesis: 2, 1
- Riboflavin metabolism: 2, 3
- Energy Metabolism: 2, 0
- Galactose metabolism: 2, 0
- Fructose and mannose metabolism: 2, 2
- Biomass and maintenance functions: 2, 3
- Gluconeogenesis: 2, 2
- Fatty Acid Metabolism: 2, 0
- Respiration: 2, 2
- Benzoate degradation: 1, 1
- IMP Biosynthesis: 1, 2
- Stickland Reaction: 1, 0
- Redox Metabolism: 1, 2
- Ubiquinone Biosynthesis: 1, 1
- Urea cycle/amino group metabolism: 1, 1
- Other Amino Acid Metabolism: 1, 2
- Pyrimidine metabolism: 1, 1
- Phenylacetyl-CoA pathway: 1, 3
- Valine, leucine and isoleucine degradation: 1, 0
- Cellulose Metabolism: 1, 1
- Glycolysis: 1, 2
- One carbon pool by folate: 1, 1
- Putative Transporters: 1, 1
- Glyoxylate Metabolism: 1, 1
- Calvin cycle/Pentose phosphate pathway: 1, 1
- Anaplerotic Pathway: 1, 0
- Starch and sucrose metabolism: 1, 1
- Photosynthesis: 1, 1
- Inositol phosphate metabolism: 1, 1
- 1 2 Propanediol Catabolism: 1, 1
- Inositol Metabolism: 1, 1
- Other: 1, 0
- Phenylalanine metabolism: 1, 5
- Vitamin B6 metabolism: 1, 1
- Pyridoxine Metabolism: 1, 1
- Cofactor Metabolism: 1, 0
- Oxidoreduction of electron transfer metabolites: 1, 1
- FUM transport: 1, 0
- Phosphate and sulfur: 1, 2
- Sulfur metabolism: 1, 0
- Cofactor and Prosthetic Group Metabolism: 1, 2
- Tryptophan metabolism: 1, 3

Biomass reaction Biomass reaction: 0.000215957 10-Formyltetrahydrofolate + 0.497466 L-Alanine + 0.000215957 S-Adenosyl-L-methionine + 0.286451 L-Arginine + 0.233442 L-Asparagine + 0.233442 L-Aspartate + 52.4155 ATP + 0.00504062 Calcium + 0.00504062 Chloride + 0.000557809 Coenzyme A + 9.68419e-05 Co2+ + 0.129292 CTP + 0.000686609 Cu2+ + 0.0886878 L-Cysteine + 0.0253397 DATP + 0.0261638 DCTP + 0.0261638 DGTP + 0.0253397 DTTP + 0.000215957 Flavin adenine dinucleotide oxidized + 0.00650293 Fe2+ + 0.00756142 Fe3+ + 0.254849 L-Glutamine + 0.254849 L-Glutamate + 0.59329 Glycine + 0.208303 GTP + 47.0666 H2O + 0.0917461 L-Histidine + 0.281354 L-Isoleucine + 0.189029 Potassium + 0.436303 L-Leucine + 0.332324 L-Lysine + 0.148832 L-Methionine + 0.00840103 Magnesium + 0.000215957 5,10-Methylenetetrahydrofolate + 0.000669178 Mn2+ + 9.68419e-05 Menaquinol 8 + 0.00177318 Nicotinamide adenine dinucleotide + 0.000432883 Nicotinamide adenine dinucleotide phosphate + 0.179414 L-Phenylalanine + 0.214074 L-Proline + 0.000215957 Pyridoxal 5'-phosphate + 0.000215957 Riboflavin + 0.208977 L-Serine + 0.004201 Sulfate + 0.000215957 5,6,7,8-Tetrahydrofolate + 0.000215957 Thiamine diphosphate + 0.245675 L-Threonine + 0.0550478 L-Tryptophan + 0.133541 L-Tyrosine + 0.0968419 Undecaprenyl-diphospho-N-acetylmuramoyl-(N-acetylglucosamine)-L-ala-D-glu-meso-2,6-diaminopimeloyl-D-ala-D-ala + 0.139553 UTP + 0.409798 L-Valine + 0.000330231 Zinc => 52.2462 ADP + 52.2462 H+ + 52.242 Phosphate + 0.749462 Diphosphate